# PCDHGA12
Organism: Homo sapiens

Predicted complexes listed under this subunit:
PCDHGA12, NPAP1 [hu.MAP3]
TGFB1I1, PCDHGA12, PCDHGA7 [hu.MAP3]